Organism: Aspergillus caelatus. Proteins placed by automatic annotation (unreviewed entries).

Member: succinate-semialdehyde dehydrogenase (NAD(+)) (EC 1.2.1.24); succinate-semialdehyde dehydrogenase [NAD(P)(+)] (EC 1.2.1.16); succinate-semialdehyde dehydrogenase (NADP(+)) (EC 1.2.1.79). Genes: BDV27DRAFT_26980 (A0A5N6ZVI8), BDV27DRAFT_166080 (A0A5N7A042)
  succinate semialdehyde + NAD(+) + H2O = succinate + NADH + 2 H(+) [RHEA:13217]
  succinate semialdehyde + NADP(+) + H2O = succinate + NADPH + 2 H(+) [RHEA:13213]

Pathway: 4-aminobutanoate degradation (amino-acid degradation) in Aspergillus caelatus.
